Molybdopterin biosynthesis in Verrucomicrobia bacterium IMCC26134

Genome GCA_000972765.1 (Verrucomicrobiota); 6 of 12 orthologous groups present.

- MoaA, GTP 3',8-cyclase MoaA (COG2896; EC 4.1.99.22): IMCC26134_10815 (AKC83147.1, 322 aa)
- MoaC, Molybdenum cofactor biosynthesis enzyme MoaC (COG0315; EC 4.6.1.17): IMCC26134_10795 (AKC83145.1, 152 aa)
- MoaE, Molybdopterin synthase catalytic subunit MoaE (COG0314; EC 2.8.1.12): IMCC26134_10805 (AKC84084.1, 123 aa)
- MoaD, Molybdopterin synthase sulfur carrier subunit MoaD (COG1977; EC 2.8.1.12): IMCC26134_10810 (AKC83146.1, 79 aa)
- ThiF, Molybdopterin biosynthesis adenylyltransferase (COG0476; EC 2.7.7.80): IMCC26134_10775 (AKC83142.1, 364 aa)
- MoaB, Molybdopterin adenylyltransferase MoaB/MogA (COG0521; EC 2.7.7.75): IMCC26134_10790 (AKC83144.1, 157 aa)
Not found in this genome: ModA (COG0725), ModB (COG4149), ModC (COG4148), MobA (COG0746), MobB (COG1763), MoeA (COG0303)
